# Protein biosynthesis > translation initiation > Pre-Initiation Complex (PIC) module > eIF1 PIC assembly factor activity > assembly factor (eIF1)

Organism: Solanum tuberosum
Source: MapMan bin assignment (PLAZA 5.0)

Genes assigned to this bin (6):
- PGSC0003DMG400019258
- LOC102580608 (protein translation factor SUI1 homolog)
- LOC102592812 (protein translation factor SUI1 homolog)
- LOC102587179 (protein translation factor SUI1 homolog)
- LOC102593095 (protein translation factor SUI1 homolog 1)
- LOC102588762 (protein translation factor SUI1 homolog 2-like)

Identifier: 17.4.1.1.1
Parent bin: Protein biosynthesis > translation initiation > Pre-Initiation Complex (PIC) module > eIF1 PIC assembly factor activity
